One subsystem of EMBL GEMs Marinobacterium stanieri DSM 7027, a genome-scale metabolic model of Marinobacterium stanieri DSM 7027: 16 reactions and 12 genes.
The model file names no subsystems; reactions are grouped by the subsystem or pathway that their identifiers have in BiGG, VMH, KEGG or MetaCyc, so a group may be only a fragment of its pathway.

- Acetyl-CoA + L-Homoserine <=> Coenzyme A + O Acetyl L homoserine in the cytosol. Homoserine O trans acetylase (EC 2.3.1.31), encoded by WP_010324977.1 and WP_076463002.1.
- Hydrogen sulfide + O Acetyl L homoserine => Acetate + H+ + L-Homocysteine in the cytosol. O acetylhomoserine  thiol  lyase (EC 2.5.1.49), encoded by WP_076461376.1 or WP_076465222.1.
- L-Homocysteine + L-Serine => L-Cystathionine + H2O in the cytosol. Cystathionine beta synthase (EC 4.2.1.22), encoded by WP_010325103.1.
- L-Cystathionine + H2O => L-Homocysteine + Ammonium + Pyruvate in the cytosol. Cystathionine b-lyase (EC 4.4.1.8), encoded by WP_076464440.1.
- 5-Methyltetrahydrofolate + L-Homocysteine => H+ + L-Methionine + 5,6,7,8-Tetrahydrofolate in the cytosol. Methionine synthase (EC 2.1.1.13), encoded by WP_076462631.1 or WP_076463047.1.
- ATP + H2O + L-Methionine => S-Adenosyl-L-methionine + Phosphate + Diphosphate in the cytosol. Methionine adenosyltransferase (EC 2.5.1.6), encoded by WP_010324961.1.
- S-Adenosyl-L-methionine + Cytosine <=> S-Adenosyl-L-homocysteine + H+ + 5-Methylcytosine in the cytosol. Cytosine 5 methyltransferase (EC 2.1.1.37), no gene assigned.
- S-Adenosyl-L-homocysteine + H2O => Adenine + S-Ribosyl-L-homocysteine in the cytosol. S-adenosylhomocysteine nucleosidase (EC 3.2.2.9), encoded by WP_076462378.1.
- S-Ribosyl-L-homocysteine => 4,5-dihydroxy-2,3-pentanedione + L-Homocysteine in the cytosol. S-ribosylhomocysteine cleavage enzyme (EC 4.4.1.21), encoded by WP_010323847.1.
- 4,5-dihydroxy-2,3-pentanedione => H2O + 4-hydroxy-5-methyl-3(2H)-furanone in the cytosol. 4,5-dihydroxy-2,3-pentanedione cyclization (spontaneous), spontaneous (no gene).
- 5-Methyltetrahydrofolate + L-Homocysteine => L-Methionine + 5,6,7,8-Tetrahydrofolate in the cytosol. METS (EC 2.1.1.13), encoded by WP_076462631.1 or WP_076463047.1.
- H2O + L-Methionine => 2-Oxobutanoate + Ammonium + Methanethiol in the cytosol. Methionine g lyase (EC 4.4.1.11), encoded by WP_076461376.1.
- Hydrogen peroxide + L-Methionine => H2O + L-Methionine Sulfoxide in the cytosol. Methionine oxidation (spontaneous), spontaneous (no gene).
- L-Methionine Sulfoxide + Reduced thioredoxin => H2O + L-Methionine + Oxidized thioredoxin in the cytosol. L-methionine-S-oxide reductase (EC 1.8.4.14), encoded by WP_076463252.1.
- Hydrogen peroxide + L-Methionine => H2O + L-methionine-R-sulfoxide in the cytosol. Methionine oxidation 2 (spontaneous), spontaneous (no gene).
- L-methionine-R-sulfoxide + Reduced thioredoxin => H2O + L-Methionine + Oxidized thioredoxin in the cytosol. L-methionine-R-sulfoxide reductase (EC 1.8.4.14), encoded by WP_076463252.1.

Genes: WP_076462378.1, WP_076461376.1, WP_076465222.1, WP_076464440.1, WP_010325103.1, WP_010324977.1, WP_076463002.1, WP_010324961.1, WP_076462631.1, WP_076463047.1, WP_076463252.1, WP_010323847.1

Subsystem: Methionine Metabolism